Transport, Inner Membrane in Streptomyces avermitilis MA 4680 NBRC 14893 (part 2 of 2)
Subsystem of EMBL GEMs Streptomyces avermitilis MA 4680 NBRC 14893, a genome-scale metabolic model of Streptomyces avermitilis MA 4680 NBRC 14893. It holds 148 reactions and 91 genes.
The model file names no subsystems; reactions are grouped by the subsystem or pathway that their identifiers have in BiGG, VMH, KEGG or MetaCyc, so a group may be only a fragment of its pathway.

reaction | equation | compartment | EC | gene rule | PMID
PA160abcpp: Phosphatidate transport via ABC system (n-C16:0, periplasm) | ATP [cytosol] + H2O [cytosol] + 1,2-dihexadecanoyl-sn-glycerol 3-phosphate [cytosol] => ADP [cytosol] + H+ [cytosol] + Phosphate [cytosol] + 1,2-dihexadecanoyl-sn-glycerol 3-phosphate [periplasm] | several | - | WP_010983003.1 or WP_010983803.1 or WP_010987082.1 | -
PA161abcpp: Phosphatidate transport via ABC system (n-C16:1, periplasm) | ATP [cytosol] + H2O [cytosol] + 1,2-dihexadec-9-enoyl-sn-glycerol 3-phosphate [cytosol] => ADP [cytosol] + H+ [cytosol] + Phosphate [cytosol] + 1,2-dihexadec-9-enoyl-sn-glycerol 3-phosphate [periplasm] | several | - | WP_010983003.1 or WP_010983803.1 or WP_010987082.1 | -
PA180abcpp: Phosphatidate transport via ABC system (n-C18:0, periplasm) | ATP [cytosol] + H2O [cytosol] + 1,2-dioctadecanoyl-sn-glycerol 3-phosphate [cytosol] => ADP [cytosol] + H+ [cytosol] + Phosphate [cytosol] + 1,2-dioctadecanoyl-sn-glycerol 3-phosphate [periplasm] | several | - | WP_010983003.1 or WP_010983803.1 or WP_010987082.1 | -
PA181abcpp: Phosphatidate transport via ABC system (n-C18:1, periplasm) | ATP [cytosol] + H2O [cytosol] + 1,2-dioctadec-11-enoyl-sn-glycerol 3-phosphate [cytosol] => ADP [cytosol] + H+ [cytosol] + Phosphate [cytosol] + 1,2-dioctadec-11-enoyl-sn-glycerol 3-phosphate [periplasm] | several | - | WP_010983003.1 or WP_010983803.1 or WP_010987082.1 | -
PACt3: Phenylacetic acid transport via sodium symport MSF | Sodium [periplasm] + Phenylacetic acid [periplasm] <=> Sodium [cytosol] + Phenylacetic acid [cytosol] | several | - | WP_010988430.1 | -
PE120abcpp: Phosphatidylethanolamine transport via ABC system (n-C12:0, periplasm) | ATP [cytosol] + H2O [cytosol] + Phosphatidylethanolamine (didodecanoyl, n-C12:0) [cytosol] => ADP [cytosol] + H+ [cytosol] + Phosphate [cytosol] + Phosphatidylethanolamine (didodecanoyl, n-C12:0) [periplasm] | several | - | WP_010983003.1 or WP_010983803.1 or WP_010985482.1 or WP_010987082.1 | -
PE140abcpp: Phosphatidylethanolamine transport via ABC system (n-C14:0, periplasm) | ATP [cytosol] + H2O [cytosol] + Phosphatidylethanolamine (ditetradecanoyl, n-C14:0) [cytosol] => ADP [cytosol] + H+ [cytosol] + Phosphate [cytosol] + Phosphatidylethanolamine (ditetradecanoyl, n-C14:0) [periplasm] | several | - | WP_010983003.1 or WP_010983803.1 or WP_010987082.1 | -
PE141abcpp: Phosphatidylethanolamine transport via ABC system (n-C14:1, periplasm) | ATP [cytosol] + H2O [cytosol] + Phosphatidylethanolamine (ditetradec-7-enoyl, n-C14:1) [cytosol] => ADP [cytosol] + H+ [cytosol] + Phosphate [cytosol] + Phosphatidylethanolamine (ditetradec-7-enoyl, n-C14:1) [periplasm] | several | - | WP_010983003.1 or WP_010983803.1 or WP_010987082.1 | -
PE160abcpp: Phosphatidylethanolamine transport via ABC system (n-C16:0, periplasm) | ATP [cytosol] + H2O [cytosol] + Phosphatidylethanolamine (dihexadecanoyl, n-C16:0) [cytosol] => ADP [cytosol] + H+ [cytosol] + Phosphate [cytosol] + Phosphatidylethanolamine (dihexadecanoyl, n-C16:0) [periplasm] | several | - | WP_010983003.1 or WP_010983803.1 or WP_010985482.1 or WP_010987082.1 | -
PE161abcpp: Phosphatidylethanolamine transport via ABC system (n-C16:1, periplasm) | ATP [cytosol] + H2O [cytosol] + Phosphatidylethanolamine (dihexadec-9enoyl, n-C16:1) [cytosol] => ADP [cytosol] + H+ [cytosol] + Phosphate [cytosol] + Phosphatidylethanolamine (dihexadec-9enoyl, n-C16:1) [periplasm] | several | - | WP_010983003.1 or WP_010983803.1 or WP_010985482.1 or WP_010987082.1 | -
PE180abcpp: Phosphatidylethanolamine transport via ABC system (n-C18:0, periplasm) | ATP [cytosol] + H2O [cytosol] + Phosphatidylethanolamine (dioctadecanoyl, n-C18:0) [cytosol] => ADP [cytosol] + H+ [cytosol] + Phosphate [cytosol] + Phosphatidylethanolamine (dioctadecanoyl, n-C18:0) [periplasm] | several | - | WP_010983003.1 or WP_010983803.1 or WP_010985482.1 or WP_010987082.1 | -
PE181abcpp: Phosphatidylethanolamine transport via ABC system (n-C18:1, periplasm) | ATP [cytosol] + H2O [cytosol] + Phosphatidylethanolamine (dioctadec-11-enoyl, n-C18:1) [cytosol] => ADP [cytosol] + H+ [cytosol] + Phosphate [cytosol] + Phosphatidylethanolamine (dioctadec-11-enoyl, n-C18:1) [periplasm] | several | - | WP_010983003.1 or WP_010983803.1 or WP_010985482.1 or WP_010987082.1 | -
PG120abcpp: Phosphatidylglycerol transport via ABC system (n-C12:0, periplasm) | ATP [cytosol] + H2O [cytosol] + Phosphatidylglycerol (didodecanoyl, n-C12:0) [cytosol] => ADP [cytosol] + H+ [cytosol] + Phosphate [cytosol] + Phosphatidylglycerol (didodecanoyl, n-C12:0) [periplasm] | several | - | WP_010983003.1 or WP_010983803.1 or WP_010987082.1 | -
PG140abcpp: Phosphatidylglycerol transport via ABC system (n-C14:0, periplasm) | ATP [cytosol] + H2O [cytosol] + Phosphatidylglycerol (ditetradecanoyl, n-C14:0) [cytosol] => ADP [cytosol] + H+ [cytosol] + Phosphate [cytosol] + Phosphatidylglycerol (ditetradecanoyl, n-C14:0) [periplasm] | several | - | WP_010983003.1 or WP_010983803.1 or WP_010987082.1 | -
PG141abcpp: Phosphatidylglycerol transport via ABC system (n-C14:1, periplasm) | ATP [cytosol] + H2O [cytosol] + Phosphatidylglycerol (ditetradec-7-enoyl, n-C14:1) [cytosol] => ADP [cytosol] + H+ [cytosol] + Phosphate [cytosol] + Phosphatidylglycerol (ditetradec-7-enoyl, n-C14:1) [periplasm] | several | - | WP_010983003.1 or WP_010983803.1 or WP_010987082.1 | -
PG160abcpp: Phosphatidylglycerol transport via ABC system (n-C16:0, periplasm) | ATP [cytosol] + H2O [cytosol] + Phosphatidylglycerol (dihexadecanoyl, n-C16:0) [cytosol] => ADP [cytosol] + H+ [cytosol] + Phosphate [cytosol] + Phosphatidylglycerol (dihexadecanoyl, n-C16:0) [periplasm] | several | - | WP_010983003.1 or WP_010983803.1 or WP_010987082.1 | -
PG161abcpp: Phosphatidylglycerol transport via ABC system (n-C16:1, periplasm) | ATP [cytosol] + H2O [cytosol] + Phosphatidylglycerol (dihexadec-9-enoyl, n-C16:1) [cytosol] => ADP [cytosol] + H+ [cytosol] + Phosphate [cytosol] + Phosphatidylglycerol (dihexadec-9-enoyl, n-C16:1) [periplasm] | several | - | WP_010983003.1 or WP_010983803.1 or WP_010987082.1 | -
PG180abcpp: Phosphatidylglycerol transport via ABC system (n-C18:0, periplasm) | ATP [cytosol] + H2O [cytosol] + Phosphatidylglycerol (dioctadecanoyl, n-C18:0) [cytosol] => ADP [cytosol] + H+ [cytosol] + Phosphate [cytosol] + Phosphatidylglycerol (dioctadecanoyl, n-C18:0) [periplasm] | several | - | WP_010983003.1 or WP_010983803.1 or WP_010987082.1 | -
PG181abcpp: Phosphatidylglycerol transport via ABC system (n-C18:1, periplasm) | ATP [cytosol] + H2O [cytosol] + Phosphatidylglycerol (dioctadec-11-enoyl, n-C18:1) [cytosol] => ADP [cytosol] + H+ [cytosol] + Phosphate [cytosol] + Phosphatidylglycerol (dioctadec-11-enoyl, n-C18:1) [periplasm] | several | - | WP_010983003.1 or WP_010983803.1 or WP_010987082.1 | -
PGP120abcpp: Phosphatidylglycerophosphate transport via ABC system (n-C12:0, periplasm) | ATP [cytosol] + H2O [cytosol] + Phosphatidylglycerophosphate (didodecanoyl, n-C12:0) [cytosol] => ADP [cytosol] + H+ [cytosol] + Phosphate [cytosol] + Phosphatidylglycerophosphate (didodecanoyl, n-C12:0) [periplasm] | several | - | WP_010983003.1 or WP_010983803.1 or WP_010985482.1 or WP_010987082.1 | -
PGP140abcpp: Phosphatidylglycerophosphate transport via ABC system (n-C14:0, periplasm) | ATP [cytosol] + H2O [cytosol] + Phosphatidylglycerophosphate (ditetradecanoyl, n-C14:0) [cytosol] => ADP [cytosol] + H+ [cytosol] + Phosphate [cytosol] + Phosphatidylglycerophosphate (ditetradecanoyl, n-C14:0) [periplasm] | several | - | WP_010983003.1 or WP_010983803.1 or WP_010987082.1 | -
PGP141abcpp: Phosphatidylglycerophosphate transport via ABC system (n-C14:1, periplasm) | ATP [cytosol] + H2O [cytosol] + Phosphatidylglycerophosphate (ditetradec-7-enoyl, n-C14:1) [cytosol] => ADP [cytosol] + H+ [cytosol] + Phosphate [cytosol] + Phosphatidylglycerophosphate (ditetradec-7-enoyl, n-C14:1) [periplasm] | several | - | WP_010983003.1 or WP_010983803.1 or WP_010987082.1 | -
PGP160abcpp: Phosphatidylglycerophosphate transport via ABC system (n-C16:0, periplasm) | ATP [cytosol] + H2O [cytosol] + Phosphatidylglycerophosphate (dihexadecanoyl, n-C16:0) [cytosol] => ADP [cytosol] + H+ [cytosol] + Phosphate [cytosol] + Phosphatidylglycerophosphate (dihexadecanoyl, n-C16:0) [periplasm] | several | - | WP_010983003.1 or WP_010983803.1 or WP_010985482.1 or WP_010987082.1 | -
PGP161abcpp: Phosphatidylglycerophosphate transport via ABC system (n-C16:1, periplasm) | ATP [cytosol] + H2O [cytosol] + Phosphatidylglycerophosphate (dihexadec-9-enoyl, n-C16:1) [cytosol] => ADP [cytosol] + H+ [cytosol] + Phosphate [cytosol] + Phosphatidylglycerophosphate (dihexadec-9-enoyl, n-C16:1) [periplasm] | several | - | WP_010983003.1 or WP_010983803.1 or WP_010985482.1 or WP_010987082.1 | -
PGP180abcpp: Phosphatidylglycerophosphate transport via ABC system (n-C18:0, periplasm) | ATP [cytosol] + H2O [cytosol] + Phosphatidylglycerophosphate (dioctadecanoyl, n-C18:0) [cytosol] => ADP [cytosol] + H+ [cytosol] + Phosphate [cytosol] + Phosphatidylglycerophosphate (dioctadecanoyl, n-C18:0) [periplasm] | several | - | WP_010983003.1 or WP_010983803.1 or WP_010985482.1 or WP_010987082.1 | -
PGP181abcpp: Phosphatidylglycerophosphate transport via ABC system (n-C18:1, periplasm) | ATP [cytosol] + H2O [cytosol] + Phosphatidylglycerophosphate (dioctadec-11-enoyl, n-C18:1) [cytosol] => ADP [cytosol] + H+ [cytosol] + Phosphate [cytosol] + Phosphatidylglycerophosphate (dioctadec-11-enoyl, n-C18:1) [periplasm] | several | - | WP_010983003.1 or WP_010983803.1 or WP_010985482.1 or WP_010987082.1 | -
PPA_1pp: Inorganic diphosphatase (one proton translocation) (periplasm) | H2O [cytosol] + Diphosphate [cytosol] => 2 Phosphate [cytosol] + H+ [periplasm] | several | 3.6.1.1 | WP_010986040.1 | -
PPAt2pp: H+/Propionate symporter (periplasm) | H+ [periplasm] + Propionate (n-C3:0) [periplasm] => H+ [cytosol] + Propionate (n-C3:0) [cytosol] | several | - | WP_010988512.1 | -
PPAt4pp: Na+/Propionate symporter (periplasm) | Sodium [periplasm] + Propionate (n-C3:0) [periplasm] => Sodium [cytosol] + Propionate (n-C3:0) [cytosol] | several | - | WP_010988512.1 | -
PROabcpp: L-proline transport via ABC system (periplasm) | ATP [cytosol] + H2O [cytosol] + L-Proline [periplasm] => ADP [cytosol] + H+ [cytosol] + Phosphate [cytosol] + L-Proline [cytosol] | several | - | WP_010986548.1 and WP_010986550.1 and WP_037650919.1 | -
PROt2rpp: L-proline reversible transport via proton symport (periplasm) | H+ [periplasm] + L-Proline [periplasm] <=> H+ [cytosol] + L-Proline [cytosol] | several | - | WP_042493745.1 | -
PROGLYabcpp: L-Prolinylglycine (Pro-Gly) transport via ABC system (periplasm) | ATP [cytosol] + H2O [cytosol] + L-Prolinylglycine [periplasm] => ADP [cytosol] + H+ [cytosol] + Phosphate [cytosol] + L-Prolinylglycine [cytosol] | several | - | (WP_010984199.1 and WP_010984575.1 and WP_010984576.1 and WP_010984580.1 and WP_010987013.1) or (WP_010984199.1 and WP_010984576.1 and WP_010984580.1 and WP_010984584.1 and WP_010987013.1) or (WP_010984575.1 and WP_010984576.1 and WP_010984578.1 and WP_010984580.1 and WP_010987013.1) | -
PTRCabcpp: Putrescine transport via ABC system (periplasm) | ATP [cytosol] + H2O [cytosol] + Putrescine [periplasm] => ADP [cytosol] + H+ [cytosol] + Phosphate [cytosol] + Putrescine [cytosol] | several | 3.6.3.31 | (WP_010983175.1 and WP_010983177.1 and WP_037645865.1 and WP_037646140.1) or (WP_010983175.1 and WP_010983177.1 and WP_037645865.1 and WP_037646147.1) | -
PTRCt2pp: Putrescine transport in via proton symport | H+ [periplasm] + Putrescine [periplasm] => H+ [cytosol] + Putrescine [cytosol] | several | - | WP_010982792.1 | -
PYRt2rpp: Pyruvate reversible transport via proton symport (periplasm) | H+ [periplasm] + Pyruvate [periplasm] <=> H+ [cytosol] + Pyruvate [cytosol] | several | - | WP_010988512.1 | -
PYRt4pp: Pyruvate transport via sodium symport | Sodium [periplasm] + Pyruvate [periplasm] => Sodium [cytosol] + Pyruvate [cytosol] | several | - | WP_010988512.1 | -
RIBabcpp: D-ribose transport via ABC system (periplasm) | ATP [cytosol] + H2O [cytosol] + D-Ribose [periplasm] => ADP [cytosol] + H+ [cytosol] + Phosphate [cytosol] + D-Ribose [cytosol] | several | 3.6.3.17 | WP_010988811.1 or (WP_010982407.1 and WP_010982408.1 and WP_037652672.1) | -
SALCHS4abcpp: Salmochelin S4 transport via ABC system periplasm | ATP [cytosol] + H2O [cytosol] + Salmochelin-S4 [cytosol] => ADP [cytosol] + H+ [cytosol] + Phosphate [cytosol] + Salmochelin-S4 [periplasm] | several | - | WP_010986703.1 | -
SALCptspp: Salicin transport via PEPPyr  periplasm | Phosphoenolpyruvate [cytosol] + Salicin [periplasm] => Pyruvate [cytosol] + Salicin 6-phosphate [cytosol] | several | - | - | -
SKMt2pp: Shikimate transport in via proton symport (periplasm) | H+ [periplasm] + Shikimate [periplasm] => H+ [cytosol] + Shikimate [cytosol] | several | - | WP_037646013.1 | -
SPMDabcpp: Spermidine transport via ABC system (periplasm) | ATP [cytosol] + H2O [cytosol] + Spermidine [periplasm] => ADP [cytosol] + H+ [cytosol] + Phosphate [cytosol] + Spermidine [cytosol] | several | 3.6.3.31 | (WP_010983175.1 and WP_010983177.1 and WP_037645865.1 and WP_037646140.1) or (WP_010983175.1 and WP_010983177.1 and WP_037645865.1 and WP_037646147.1) | -
SULFACabcpp: Sulfoacetate transport via ABC system (periplasm) | ATP [cytosol] + H2O [cytosol] + Sulfoacetate [periplasm] => ADP [cytosol] + H+ [cytosol] + Phosphate [cytosol] + Sulfoacetate [cytosol] | several | - | (WP_010982998.1 and WP_037645912.1 and WP_037651513.1) or (WP_010983575.1 and WP_010983576.1 and WP_037650041.1) or (WP_010986275.1 and WP_010986820.1 and WP_037645912.1) or (WP_010986820.1 and WP_037645912.1 and WP_037651513.1) | -
TARTRDtpp: D Tartrate facilitated transport periplasm | D-tartrate [periplasm] <=> D-tartrate [cytosol] | several | - | - | -
TAURabcpp: Taurine transport via ABC system (periplasm) | ATP [cytosol] + H2O [cytosol] + Taurine [periplasm] => ADP [cytosol] + H+ [cytosol] + Phosphate [cytosol] + Taurine [cytosol] | several | 3.6.3.36 | (WP_010982999.1 and WP_010986820.1 and WP_037645912.1) or (WP_010983575.1 and WP_010983576.1 and WP_037650041.1) | -
URAt2pp: Uracil transport in via proton symport (periplasm) | H+ [periplasm] + Uracil [periplasm] => H+ [cytosol] + Uracil [cytosol] | several | - | WP_010988295.1 | -
UREAtpp: Urea transport via facilitate diffusion (periplasm) | Urea [periplasm] <=> Urea [cytosol] | several | - | WP_010988595.1 | -
URIt2pp: Uridine transport in via proton symport (periplasm) | H+ [periplasm] + Uridine [periplasm] <=> H+ [cytosol] + Uridine [cytosol] | several | - | - | -
XTSNt2rpp: Xanthosine transport via proton symport (periplasm) | H+ [periplasm] + Xanthosine [periplasm] <=> H+ [cytosol] + Xanthosine [cytosol] | several | - | - | -
ABUTt2pp: 4-aminobutyrate transport in via proton symport (periplasm) | 4-Aminobutanoate [periplasm] + H+ [periplasm] => 4-Aminobutanoate [cytosol] + H+ [cytosol] | several | - | WP_010986828.1 | -
GLUABUTt7pp: 4-aminobutyrate/glutamate antiport (periplasm) | 4-Aminobutanoate [cytosol] + L-Glutamate [periplasm] <=> L-Glutamate [cytosol] + 4-Aminobutanoate [periplasm] | several | - | - | -
ARBt2rpp: L-arabinose transport via proton symport (periplasm) | L-Arabinose [periplasm] + H+ [periplasm] <=> L-Arabinose [cytosol] + H+ [cytosol] | several | - | WP_010988885.1 or WP_037649759.1 | -
ARBt3ipp: L-arabinose transport via proton antiport (periplasm) | L-Arabinose [cytosol] + H+ [periplasm] => H+ [cytosol] + L-Arabinose [periplasm] | several | - | WP_010985707.1 | -
ARGabcpp: L-arginine transport via ABC system (periplasm) | ATP [cytosol] + H2O [cytosol] + L-Arginine [periplasm] => ADP [cytosol] + L-Arginine [cytosol] + H+ [cytosol] + Phosphate [cytosol] | several | 3.6.3.21 | WP_010984415.1 and WP_010984416.1 | -
ARGAGMt7pp: Arginine/agmatine antiport (periplasm) | Agmatine [cytosol] + L-Arginine [periplasm] <=> L-Arginine [cytosol] + Agmatine [periplasm] | several | - | WP_010982232.1 | -
ARGt3pp: L-arginine transport out via proton antiport (cytoplasm to periplasm) | L-Arginine [cytosol] + H+ [periplasm] => H+ [cytosol] + L-Arginine [periplasm] | several | - | WP_010982558.1 | -
CYSabcpp: L-cysteine uptake via ABC system (periplasm) | ATP [cytosol] + H2O [cytosol] + L-Cysteine [periplasm] => ADP [cytosol] + L-Cysteine [cytosol] + H+ [cytosol] + Phosphate [cytosol] | several | 3.6.3.21 | WP_010984415.1 and WP_010987800.1 and WP_010987949.1 | -
CYStpp: L-cysteine export via facilitated transport | L-Cysteine [cytosol] => L-Cysteine [periplasm] | several | - | WP_010986708.1 or WP_042493865.1 | -
DARBt2rpp: D-arabinose transport via proton symport (periplasm) | H+ [periplasm] + D Arabinose [periplasm] => H+ [cytosol] + D Arabinose [cytosol] | several | - | WP_010988885.1 or WP_037649759.1 | -
DARBt3ipp: D-arabinose transport via proton antiport (periplasm) | H+ [periplasm] + D Arabinose [cytosol] => H+ [cytosol] + D Arabinose [periplasm] | several | - | WP_010985707.1 or WP_010986724.1 | -
GTHRDabc2pp: Glutathione export via ABC system (cytoplasm to periplasm) | ATP [cytosol] + Reduced glutathione [cytosol] + H2O [cytosol] => ADP [cytosol] + H+ [cytosol] + Phosphate [cytosol] + Reduced glutathione [periplasm] | several | - | - | -
GTHRDabcpp: Reduced glutathione via ABC system (periplasm) | ATP [cytosol] + H2O [cytosol] + Reduced glutathione [periplasm] => ADP [cytosol] + Reduced glutathione [cytosol] + H+ [cytosol] + Phosphate [cytosol] | several | - | (WP_010984201.1 and WP_010984475.1 and WP_010984520.1 and WP_010987012.1) or (WP_010984201.1 and WP_010984475.1 and WP_010987012.1 and WP_010987013.1) | -
LYSabcpp: L-lysine transport via ABC system (periplasm) | ATP [cytosol] + H2O [cytosol] + L-Lysine [periplasm] => ADP [cytosol] + H+ [cytosol] + L-Lysine [cytosol] + Phosphate [cytosol] | several | 3.6.3.21 | WP_010984415.1 and WP_010984416.1 | -
LYSt3pp: L-lysine transport out via proton antiport (cytoplasm to periplasm) | L-Lysine [cytosol] + H+ [periplasm] => H+ [cytosol] + L-Lysine [periplasm] | several | - | WP_010981681.1 or WP_010982558.1 | -
MELIBt2pp: Melibiose transport in via symport (periplasm) | H+ [periplasm] + Melibiose [periplasm] => H+ [cytosol] + Melibiose [cytosol] | several | - | - | -
MELIBt3ipp: Melibiose transport in via antiport (periplasm) | Melibiose [cytosol] + H+ [periplasm] => H+ [cytosol] + Melibiose [periplasm] | several | - | WP_010985707.1 | -
THRt2pp: L-threonine efflux transport via proton antiport (periplasm) | L-Threonine [cytosol] + H+ [periplasm] => H+ [cytosol] + L-Threonine [periplasm] | several | - | WP_010985302.1 | -
THRt2rpp: L-threonine reversible transport via proton symport (periplasm) | H+ [periplasm] + L-Threonine [periplasm] <=> H+ [cytosol] + L-Threonine [cytosol] | several | - | - | -